Organism: Dickeya parazeae Ech586. Proteins placed by automatic annotation (unreviewed entries).

Sub-pathway: L-threonine from L-aspartate
Step 1 of 5: aspartate kinase (EC 2.7.2.4). Genes: Dd586_3687 (D2BXE2)
  L-aspartate + ATP = 4-phospho-L-aspartate + ADP [RHEA:23776]
Step 1 of 5: aspartate kinase (EC 2.7.2.4); homoserine dehydrogenase (EC 1.1.1.3). Genes: Dd586_3603 (D2BX58), Dd586_3932 (D2BYV5)
  L-aspartate + ATP = 4-phospho-L-aspartate + ADP [RHEA:23776]
  L-homoserine + NAD(+) = L-aspartate 4-semialdehyde + NADH + H(+) [RHEA:15757]
  L-homoserine + NADP(+) = L-aspartate 4-semialdehyde + NADPH + H(+) [RHEA:15761]
Step 2 of 5: aspartate-semialdehyde dehydrogenase (EC 1.2.1.11). Genes: asd (Dd586_3845, D2BY83)
  L-aspartate 4-semialdehyde + phosphate + NADP(+) = 4-phospho-L-aspartate + NADPH + H(+) [RHEA:24284]
Step 4 of 5: homoserine kinase (EC 2.7.1.39). Genes: thrB (Dd586_3602, D2BX57)
  L-homoserine + ATP = O-phospho-L-homoserine + ADP + H(+) [RHEA:13985]
Step 5 of 5: threonine synthase (EC 4.2.3.1). Genes: Dd586_3601 (D2BX56)
  O-phospho-L-homoserine + H2O = L-threonine + phosphate [RHEA:10840]

Pathway: L-threonine biosynthesis (amino-acid biosynthesis) in Dickeya parazeae Ech586.
